Pathway: Streptomycin biosynthesis - Francisella salina
KEGG pathway frt00521
Organism: Francisella salina (Prokaryotes > Bacteria > other Gammaproteobacteria > Francisella)
Projected from a reference pathway through KEGG orthologs, so not all of it need apply to this organism.
Class: Metabolism > Biosynthesis of other secondary metabolites

[dTDP-L-Rha biosynthesis, Glc-1P => dTDP-L-Rha (module M00793, complete in this genome)]
Step 1: D-Glucose 1-phosphate => dTDP-glucose. dTTP + D-Glucose 1-phosphate <=> Diphosphate + dTDP-glucose (R02328, EC 2.7.7.24). Catalysed by glucose-1-phosphate thymidylyltransferase: F7308_0846.
Step 2: dTDP-glucose => dTDP-4-oxo-6-deoxy-D-glucose. dTDP-glucose <=> dTDP-4-oxo-6-deoxy-D-glucose + H2O (R06513, EC 4.2.1.46). Catalysed by dTDP-glucose 4,6-dehydratase: F7308_0849.
Step 3: dTDP-4-oxo-6-deoxy-D-glucose <=> dTDP-4-dehydro-beta-L-rhamnose (R06514, EC 5.1.3.13). Catalysed by dTDP-4-dehydrorhamnose 3,5-epimerase: F7308_0847.
Step 4: dTDP-4-dehydro-beta-L-rhamnose => dTDP-L-rhamnose. dTDP-L-rhamnose + NADP+ <=> dTDP-4-dehydro-beta-L-rhamnose + NADPH + H+ (R02777, EC 1.1.1.133). Catalysed by dTDP-4-dehydrorhamnose reductase: F7308_0848.

[Further reactions]
  D-Glucose 1-phosphate <=> D-Glucose 6-phosphate (R08639, EC 5.4.2.2). Catalysed by phosphoglucomutase: F7308_1821.
  1D-myo-Inositol 3-phosphate => myo-Inositol. 1D-myo-Inositol 3-phosphate + H2O <=> myo-Inositol + Orthophosphate (R01187, EC 3.1.3.25). Catalysed by myo-inositol-1(or 4)-monophosphatase: F7308_0980.
  D-Glucose => D-Glucose 6-phosphate. ATP + D-Glucose <=> ADP + D-Glucose 6-phosphate (R00299, EC 2.7.1.2). Catalysed by glucokinase: F7308_0472; glucokinase: F7308_1723, F7308_1312, F7308_1724.

[Modules complete in this genome]
  dTDP-L-Rha biosynthesis, Glc-1P => dTDP-L-Rha (M00793)
